# Benzoate degradation - Flavobacterium adiutor
KEGG pathway fadi00362
Organism: Flavobacterium adiutor (Prokaryotes > Bacteria > Bacteroidota > Flavobacterium)
Derived from the reference map by orthology, which does not show that the pathway is active here.
Only part of this genome's gene assignments is listed here.
Class: Metabolism > Xenobiotics biodegradation and metabolism

Reactions
- Acetoacetyl-CoA => Acetyl-CoA. 2 Acetyl-CoA <=> CoA + Acetoacetyl-CoA (R00238, EC 2.3.1.9). Catalysed by acetyl-CoA C-acetyltransferase: ACNC7R_08215.
